One subsystem of EMBL GEMs Bavariicoccus seileri DSM 19936, a genome-scale metabolic model of Bavariicoccus seileri DSM 19936: 4 reactions and 5 genes.
The model file names no subsystems; reactions are grouped by the subsystem or pathway that their identifiers have in BiGG, VMH, KEGG or MetaCyc, so a group may be only a fragment of its pathway.

reaction | equation | compartment | EC | gene rule | PMID
Alanine racemase | L-Alanine <-> D-Alanine | cytosol | 5.1.1.1 | WP_022796725.1 | -
L-alanine transaminase | 2-Oxoglutarate + L-Alanine <-> L-Glutamate + Pyruvate | cytosol | 2.6.1.2 | WP_022795317.1 | -
L-asparaginase | L-Asparagine + H2O -> L-Aspartate + Ammonium | cytosol | 3.5.1.38 | WP_022795670.1 | -
Asparagine synthase (glutamine-hydrolysing) | L-Aspartate + ATP + L-Glutamine + H2O -> AMP + L-Asparagine + L-Glutamate + H+ + Diphosphate | cytosol | 6.3.5.4 | WP_022795457.1 or WP_052168244.1 | -

Subsystem: Alanine and Aspartate Metabolism